# Systemic lupus erythematosus - Delphinapterus leucas (beluga whale)
KEGG pathway dle05322
Organism: Delphinapterus leucas (beluga whale) (Eukaryotes > Animals > Mammals > Artiodactyla)
Derived from the reference map by orthology, which does not show that the pathway is active here.
Class: Human Diseases > Immune disease

Systemic lupus erythematosus (SLE) is a prototypic autoimmune disease characterised by the production of IgG autoantibodies that are specific for self-antigens, such as DNA, nuclear proteins and certain cytoplasmic components, in association with a diverse array of clinical manifestations. The primary pathological findings in patients with SLE are those of inflammation, vasculitis, immune complex deposition, and vasculopathy. Immune complexes comprising autoantibody and self-antigen is deposited particulary in the renal glomeruli and mediate a systemic inflammatory response by activating complement or via Fc{gamma}R-mediated neutrophil and macrophage activation. Activation of complement (C5) leads to injury both through formation of the membrane attack complex (C5b-9) or by generation of the anaphylatoxin and cell activator C5a. Neutrophils and macrophages cause tissue injury by the release of oxidants and proteases.

Interactions and regulation (reference wiring, genes placed by orthology)
Key: -> activation, -| inhibition, => induced expression, =| repressed expression, --- binding, -+- dissociation, ..> indirect effect, -/- lost interaction, ... state change.
the complex of C1S + C1QA/C1QB/C1QC + C1R -> the complex of 111170700 [C4] + C2
the complex of 111170700 [C4] + C2 -> C3
CD80/CD86 -> CD28
111178664 [MHC2] group (111178664 [MHC2], 111178666 [MHC2], 111178668 [MHC2], 111178925 [MHC2], 111178927 [MHC2], 111178928 [MHC2], 111178929 [MHC2], 111178931 [MHC2], 115801463 [MHC2], 115804208 [MHC2]) -> 111171298 [TRAV]
CD40LG -> CD40

Genes
SNRPD3 (111162910): small nuclear ribonucleoprotein Sm D3 [K11088]
111162931: histone H3.3-like [K11253]
C1QB (111163327): complement C1q subcomponent subunit B [K03987]
C1QA (111163328): complement C1q subcomponent subunit A [K03986]
C1QC (111163329): complement C1q subcomponent subunit C [K03988]
GRIN2A (111163530): glutamate receptor ionotropic, NMDA 2A [K05209]
111164170: histone H3.3-like [K11253]
CD40LG (111164543): CD40 ligand [K03161]
C3 (111166019): complement C3 isoform X1 [K03990]
H2AX (111167415): histone H2AX [K11251]
CD80 (111167449): T-lymphocyte activation antigen CD80 isoform X1 [K05412]
111167944: histone H3.3-like [K11253]
111168441: histone H3.1 [K11253]
111168442: histone H2A type 1-like [K11251]
111168443: histone H2A type 1-D [K11251]
H2AC17 (111168444): histone H2A type 1 [K11251]
111168445: histone H2B type 1-N [K11252]
111168446: histone H2B type 2-E-like [K11252]
111168448: histone H2B type 1-L-like [K11252]
111168449: histone H2B type 1-L [K11252]
111168460: histone H2B type 1-A-like [K11252]
111168481: uncharacterized protein LOC111168481 [K11253]
111168485: uncharacterized protein LOC111168485 [K11253]
111168512: histone H2A type 1-like isoform X1 [K11251]
111168514: histone H2A type 1-H-like [K11251]
111168515: histone H3.1 [K11253]
111168516: histone H3.1-like [K11253]
111168517: histone H2A type 1-H-like [K11251]
111168518: histone H2B type 1-B-like [K11252]
111168519: histone H2A type 1-like [K11251]
111168520: histone H2A type 1-C [K11251]
111168521: histone H2A type 1-B/E [K11251]
111168523: histone H2B type 1-M [K11252]
111168524: histone H2B type 1-like [K11252]
111168525: histone H2B type 1-J-like [K11252]
111168526: histone H2B type 1-K-like [K11252]
111168527: histone H2B type 1-L-like [K11252]
111168528: histone H2B type 1-like [K11252]
111168529: histone H2B type 1-like [K11252]
111168530: histone H2B type 1-like [K11252]
111168535: histone H4 [K11254]
H3C1 (111168539): histone H3.1 [K11253]
H3C3 (111168543): uncharacterized protein LOC111168543 [K11253]
111168544: histone H2B type 1-L-like [K11252]
111168549: histone H2B type 1-A [K11252]
111168550: histone H2A type 1-J [K11251]
H3-4 (111169299): histone H3.1 [K11253]
H2AC25 (111169314): histone H2A type 3 [K11251]
H2BC26 (111169315): histone H2B type 3-B [K11252]
111169704: histone H3.3-like [K11253]
111169736: histone H2B type 2-F isoform X2 [K11252]
111169737: histone H3 [K11253]
H2AC21 (111169747): histone H2A type 2-B [K11251]
111169748: histone H2A type 2-C [K11251]
111169749: histone H2B type 2-E [K11252]
CD40 (111170146): tumor necrosis factor receptor superfamily member 5 isoform X1 [K03160]
111170413: low affinity immunoglobulin gamma Fc region receptor III-like isoform X1 [K06463]
ELANE (111170497): neutrophil elastase [K01327; EC 3.4.21.37]
TRIM21 (111170549): E3 ubiquitin-protein ligase TRIM21 [K10651; EC 2.3.2.27]
TNF (111170657): tumor necrosis factor [K03156]
111170700: complement C4-like isoform X1 [K03989]
C2 (111170704): complement C2 isoform X1 [K01332; EC 3.4.21.43]
111170741: histone H2A-Bbd type 2/3 [K11251]
CD86 (111170962): T-lymphocyte activation antigen CD86 isoform X1 [K05413]
111171097: cathepsin G-like isoform X1 [K01319; EC 3.4.21.20]
111171120: late histone H2B.L4-like [K11252]
111171154: histone H2A type 2-A [K11251]
111171155: histone H2B type 2-E-like [K11252]
111171291: histone H3-like [K11253]
111171298: T cell receptor alpha chain V region [K10784]
CD28 (111171754): T-cell-specific surface glycoprotein CD28 [K06470]
SSB (111172844): lupus La protein [K11090]
ACTN1 (111173031): alpha-actinin-1 isoform X1 [K05699]
111173318: histone H3.3-like [K11253]
IFNG (111173770): interferon gamma [K04687]
C8A (111175863): complement component C8 alpha chain isoform X1 [K03997]
C8B (111175865): complement component C8 beta chain isoform X1 [K03998]
C1S (111176708): complement C1s subcomponent [K01331; EC 3.4.21.42]
C1R (111176709): complement C1r subcomponent isoform X1 [K01330; EC 3.4.21.41]
H2BK1 (111176743): late histone H2B.L4 [K11252]
GRIN2B (111176787): glutamate receptor ionotropic, NMDA 2B [K05210]
H2AJ (111176794): histone H2A.J [K11251]
C8G (111177008): complement component C8 gamma chain isoform X2 [K03999]
C5 (111177265): complement C5 isoform X1 [K03994]
RO60 (111177452): 60 kDa SS-A/Ro ribonucleoprotein [K11089]
H3-3A (111177525): histone H3.3 [K11253]
111178664: HLA class II histocompatibility antigen, DM beta chain isoform X1 [K06752]
111178666: HLA class II histocompatibility antigen, DM alpha chain isoform X1 [K06752]
111178668: HLA class II histocompatibility antigen, DO alpha chain-like [K06752]
111178925: boLa class II histocompatibility antigen, DQB*0101 beta chain isoform X2 [K06752]
111178927: HLA class II histocompatibility antigen, DQ alpha 2 chain [K06752]
111178928: DLA class II histocompatibility antigen, DR-1 beta chain [K06752]
111178929: HLA class II histocompatibility antigen, DRB1-4 beta chain isoform X1 [K06752]
111178931: HLA class II histocompatibility antigen, DR alpha chain [K06752]
H2AZ1 (111179105): histone H2A.Z [K11251]
ACTN4 (111180889): alpha-actinin-4 isoform X1 [K05699]
SNRPD1 (111181455): small nuclear ribonucleoprotein Sm D1 isoform X1 [K11087]
MACROH2A1 (111182462): core histone macro-H2A.1 isoform X1 [K11251]
H3-3B (111182816): histone H3.3 [K11253]
MACROH2A2 (111183465): core histone macro-H2A.2 [K11251]
SNRPB (111184368): small nuclear ribonucleoprotein-associated proteins B and B' isoform X1 [K11086]
H2AZ2 (111184525): histone H2A.V isoform X1 [K11251]
IL10 (111184748): interleukin-10 [K05443]
C6 (111187127): complement component C6 isoform X1 [K03995]
C7 (111187150): complement component C7 [K03996]
C9 (111187275): complement component C9 [K04000]
115801463: HLA class II histocompatibility antigen, DO beta chain [K06752]
115802015: uncharacterized protein LOC115802015 [K11253]
115802482: histone H3.1 [K11253]
115804208: LOW QUALITY PROTEIN: HLA class II histocompatibility antigen, DRB1-4 beta chain-like [K06752]

Compounds on the reference map, across all species
Hydrogen peroxide; Double-stranded DNA; Phosphatidylserine

Diseases
Systemic lupus erythematosus (H00080)

Related pathways
Cytokine-cytokine receptor interaction; Cell adhesion molecules; Complement and coagulation cascades; Antigen processing and presentation; JAK-STAT signaling pathway; T cell receptor signaling pathway; B cell receptor signaling pathway; Leukocyte transendothelial migration
